L-kynurenine degradation in Streptomyces azureus

Class: Amino-acid degradation. Proteins placed by automatic annotation (unreviewed entries).

Sub-pathway: L-alanine and anthranilate from L-kynurenine
Step 1 of 1: kynureninase (EC 3.7.1.3). Genes: kynU (SAZU_1846, A0A0K8PI83)
  3-hydroxy-L-kynurenine + H2O = 3-hydroxyanthranilate + L-alanine + H(+) [RHEA:25143]
  L-kynurenine + H2O = anthranilate + L-alanine + H(+) [RHEA:16813]
